Adenosylcobalamin biosynthesis in Dysgonomonas hofstadii

Class: Cofactor biosynthesis. Proteins placed by automatic annotation (unreviewed entries).

Sub-pathway: adenosylcobalamin from cob(II)yrinate a,c-diamide
Step 2 of 7: corrinoid adenosyltransferase (EC 2.5.1.17). Genes: GGR21_003498 (A0A840CTR9)
  2 cob(II)alamin + reduced [electron-transfer flavoprotein] + 2 ATP = 2 adenosylcob(III)alamin + 2 triphosphate + oxidized [electron-transfer flavoprotein] + 3 H(+) [RHEA:28671]
  2 cob(II)yrinate a,c diamide + reduced [electron-transfer flavoprotein] + 2 ATP = 2 adenosylcob(III)yrinate a,c-diamide + 2 triphosphate + oxidized [electron-transfer flavoprotein] + 3 H(+) [RHEA:11528]
Step 5 of 7: adenosylcobinamide-phosphate guanylyltransferase (EC 2.7.7.62); adenosylcobinamide kinase (EC 2.7.1.156). Genes: GGR21_000805 (A0A840CLJ2)
  adenosylcob(III)inamide phosphate + GTP + H(+) = adenosylcob(III)inamide-GDP + diphosphate [RHEA:22712]
  adenosylcob(III)inamide + GTP = adenosylcob(III)inamide phosphate + GDP + H(+) [RHEA:15765]
  adenosylcob(III)inamide + ATP = adenosylcob(III)inamide phosphate + ADP + H(+) [RHEA:15769]
Step 7 of 7: adenosylcobinamide-GDP ribazoletransferase (EC 2.7.8.26). Genes: cobS (GGR21_000807, A0A840CG25)
  alpha-ribazole + adenosylcob(III)inamide-GDP = adenosylcob(III)alamin + GMP + H(+) [RHEA:16049]
  alpha-ribazole 5'-phosphate + adenosylcob(III)inamide-GDP = adenosylcob(III)alamin 5'-phosphate + GMP + H(+) [RHEA:23560]
